Pathway: Lysine degradation - Cyprinodon tularosa (White Sands pupfish)
KEGG pathway ctul00310
Organism: Cyprinodon tularosa (White Sands pupfish) (Eukaryotes > Animals > Fishes > other Teleostei)
Projected from a reference pathway through KEGG orthologs, so not all of it need apply to this organism.
Class: Metabolism > Amino acid metabolism

## Lysine degradation, lysine => saccharopine => acetoacetyl-CoA (module M00032, complete in this genome)
1. L-Lysine => N6-(L-1,3-Dicarboxypropyl)-L-lysine. N6-(L-1,3-Dicarboxypropyl)-L-lysine + NADP+ + H2O <=> L-Lysine + 2-Oxoglutarate + NADPH + H+ (R00716, EC 1.5.1.8). Catalysed by alpha-aminoadipic semialdehyde synthase: aass (119793851).
2. N6-(L-1,3-Dicarboxypropyl)-L-lysine <=> L-2-Aminoadipate 6-semialdehyde. N6-(L-1,3-Dicarboxypropyl)-L-lysine + NAD+ + H2O <=> L-Glutamate + L-2-Aminoadipate 6-semialdehyde + NADH + H+ (R02313, EC 1.5.1.9). Catalysed by alpha-aminoadipic semialdehyde synthase: aass.
3. L-2-Aminoadipate 6-semialdehyde => L-2-Aminoadipate. L-2-Aminoadipate 6-semialdehyde + NAD+ + H2O <=> L-2-Aminoadipate + NADH + H+ (R03102, EC 1.2.1.31). Catalysed by aldehyde dehydrogenase family 7 member A1: aldh7a1 (119774637). Alternatively: L-2-Aminoadipate 6-semialdehyde + NADP+ + H2O <=> L-2-Aminoadipate + NADPH + H+ (R03103, EC 1.2.1.31). Catalysed by aldehyde dehydrogenase family 7 member A1: aldh7a1.
4. L-2-Aminoadipate <=> 2-Oxoadipate. L-2-Aminoadipate + 2-Oxoglutarate <=> 2-Oxoadipate + L-Glutamate (R01939, EC 2.6.1.39). Catalysed by kynurenine/2-aminoadipate aminotransferase: aadat (119773339).
5. 2-Oxoadipate + Enzyme N6-(lipoyl)lysine => [Dihydrolipoyllysine-residue succinyltransferase] S-glutaryldihydrolipoyllysine. 2-Oxoadipate + Enzyme N6-(lipoyl)lysine <=> [Dihydrolipoyllysine-residue succinyltransferase] S-glutaryldihydrolipoyllysine + CO2 (R01940, EC 1.2.4.-). Catalysed by 2-oxoadipate dehydrogenase E1 component: dhtkd1 (119799135). Alternatively: 2-Oxoadipate + Thiamin diphosphate <=> 4-Carboxy-1-hydroxybutyryl-ThPP + CO2 (R13166, EC 1.2.4.-). Catalysed by 2-oxoadipate dehydrogenase E1 component: dhtkd1. Then: 4-Carboxy-1-hydroxybutyryl-ThPP + Enzyme N6-(lipoyl)lysine <=> [Dihydrolipoyllysine-residue succinyltransferase] S-glutaryldihydrolipoyllysine + Thiamin diphosphate (R13167, EC 1.2.4.-). Catalysed by 2-oxoadipate dehydrogenase E1 component: dhtkd1.
6. [Dihydrolipoyllysine-residue succinyltransferase] S-glutaryldihydrolipoyllysine => Glutaryl-CoA. Glutaryl-CoA + Enzyme N6-(dihydrolipoyl)lysine <=> CoA + [Dihydrolipoyllysine-residue succinyltransferase] S-glutaryldihydrolipoyllysine (R02571, EC 2.3.1.61). Catalysed by 2-oxoglutarate dehydrogenase E2 component (dihydrolipoamide succinyltransferase): 119785071, dlst (119787511).
- Alternative to steps 5-6: 2-Oxoadipate => Glutaryl-CoA. 2-Oxoadipate + CoA + NAD+ <=> Glutaryl-CoA + CO2 + NADH + H+ (R01933, EC 1.2.1.-). Catalysed by dihydrolipoyl dehydrogenase: dldh (119780447); 2-oxoglutarate dehydrogenase E2 component (dihydrolipoamide succinyltransferase): 119785071, dlst; 2-oxoadipate dehydrogenase E1 component: dhtkd1.
7. New starting compound: Enzyme N6-(dihydrolipoyl)lysine => Enzyme N6-(lipoyl)lysine. Enzyme N6-(dihydrolipoyl)lysine + NAD+ <=> Enzyme N6-(lipoyl)lysine + NADH + H+ (R07618, EC 1.8.1.4). Catalysed by dihydrolipoyl dehydrogenase: dldh.
8. From the product of step 6: Glutaryl-CoA => Crotonoyl-CoA. Glutaryl-CoA + Electron-transferring flavoprotein <=> Crotonoyl-CoA + Reduced electron-transferring flavoprotein + CO2 (R02488, EC 1.3.8.6). Catalysed by glutaryl-CoA dehydrogenase: 119786868, 119797987.
9. Crotonoyl-CoA => (S)-3-Hydroxybutanoyl-CoA. (S)-3-Hydroxybutanoyl-CoA <=> Crotonoyl-CoA + H2O (R03026, EC 4.2.1.17). Catalysed by enoyl-CoA hydratase: echs1 (119790684); enoyl-CoA hydratase / 3-hydroxyacyl-CoA dehydrogenase / 3,2-trans-enoyl-CoA isomerase: ehhadh (119771920); enoyl-CoA hydratase / long-chain 3-hydroxyacyl-CoA dehydrogenase: 119788761, 119792796.
10. (S)-3-Hydroxybutanoyl-CoA <=> Acetoacetyl-CoA. (S)-3-Hydroxybutanoyl-CoA + NAD+ <=> Acetoacetyl-CoA + NADH + H+ (R01975, EC 1.1.1.35). Catalysed by 3-hydroxyacyl-CoA dehydrogenase: hadh (119779062); enoyl-CoA hydratase / 3-hydroxyacyl-CoA dehydrogenase / 3,2-trans-enoyl-CoA isomerase: ehhadh.

## Further reactions
- Acetoacetyl-CoA => Acetyl-CoA. 2 Acetyl-CoA <=> CoA + Acetoacetyl-CoA (R00238, EC 2.3.1.9). Catalysed by acetyl-CoA C-acetyltransferase: acat2 (119779123), acat1 (119788140).
- L-Pipecolate => (S)-2,3,4,5-Tetrahydropyridine-2-carboxylate. L-Pipecolate + Oxygen <=> (S)-2,3,4,5-Tetrahydropyridine-2-carboxylate + Hydrogen peroxide (R02204, EC 1.5.3.7). Catalysed by sarcosine oxidase / L-pipecolate oxidase: pipox (119784097).
- Protein lysine => Procollagen 5-hydroxy-L-lysine. Protein lysine + 2-Oxoglutarate + Oxygen <=> Procollagen 5-hydroxy-L-lysine + Succinate + CO2 (R03376, EC 1.14.11.4). Catalysed by procollagen-lysine,2-oxoglutarate 5-dioxygenase 1: plod1a (119799187); procollagen-lysine,2-oxoglutarate 5-dioxygenase 2: plod2 (119792230); lysyl hydroxylase/galactosyltransferase/glucosyltransferase: plod3 (119774676).
- Procollagen 5-hydroxy-L-lysine => 5-(D-Galactosyloxy)-L-lysine-procollagen. UDP-alpha-D-galactose + Procollagen 5-hydroxy-L-lysine <=> UDP + 5-(D-Galactosyloxy)-L-lysine-procollagen (R03380, EC 2.4.1.50). Catalysed by collagen beta-1,O-galactosyltransferase: colgalt2 (119779393), cercam (119782653), colgalt1a (119785361), 119798037; lysyl hydroxylase/galactosyltransferase/glucosyltransferase: plod3.
- L-Hydroxylysine => 5-Phosphooxy-L-lysine. GTP + L-Hydroxylysine <=> GDP + 5-Phosphooxy-L-lysine (R03378, EC 2.7.1.81). Catalysed by hydroxylysine kinase: hykk.2 (119787609).
- 5-Phosphooxy-L-lysine => L-2-Aminoadipate 6-semialdehyde. 5-Phosphooxy-L-lysine + H2O <=> L-2-Aminoadipate 6-semialdehyde + Ammonia + Orthophosphate (R10270, EC 4.2.3.134). Catalysed by 5-phosphonooxy-L-lysine phospho-lyase: phykpl (119792440).
- Protein lysine => Protein N6-methyl-L-lysine. Protein lysine + S-Adenosyl-L-methionine <=> Protein N6-methyl-L-lysine + S-Adenosyl-L-homocysteine (R03875, EC 2.1.1.354, 2.1.1.355, 2.1.1.356, 2.1.1.357, 2.1.1.359, 2.1.1.360, 2.1.1.361, 2.1.1.364, 2.1.1.367, 2.1.1.370, 2.1.1.371, 2.1.1.60). Catalysed by [histone H3]-lysine9 N-methyltransferase (ecotropic virus integration site 1 protein): mecom (119775271); [histone H3]-lysine4 N-trimethyltransferase ASH1L: ash1l (119779602), 119783008; [histone H3]-lysine4 N-trimethyltransferase MLL1: kmt2a (119782827); [histone H3]-lysine4 N-trimethyltransferase MLL2: kmt2d (119781989); [histone H3]-lysine4 N-trimethyltransferase MLL3: 119782752, kmt2cb (119795676); [histone H3]-lysine4 N-trimethyltransferase MLL5: kmt2e (119791153); [histone H3]-lysine9 N-trimethyltransferase SUV39H: 119786878; [histone H3]-lysine9 N-trimethyltransferase EHMT: ehmt1a (119771641), ehmt2 (119778038), ehmt1b (119785162); [histone H3]-lysine4 N-trimethyltransferase SETD1: setd1a (119783331), setd1ba (119788941); [histone H3]-lysine36 N-trimethyltransferase: setd2 (119772867); [histone H3]-lysine36 N-dimethyltransferase NSD2: nsd2 (119796226); [histone H3]-lysine4 N-dimethyltransferase / [histone H3]-lysine27 N-dimethyltransferase: nsd3 (119778126); [histone H3]-lysine4/36 N-trimethyltransferase SMYD: smyd1a (119780576), 119785114, smyd2a (119789641), smyd3 (119789651), smyd1b (119798609); [histone H3]-lysine79 N-trimethyltransferase: dot1l (119779405); [histone H4]-lysine20 N-methyltransferase SETD8: kmt5aa (119784767), kmt5ab (119790158); [histone H3]-lysine27 N-trimethyltransferase EZH2: ezh2 (119791669); [histone H3]-lysine4 N-methyltransferase: setd7 (119791848); [histone H3]-lysine9 N-trimethyltransferase PRDM2: prdm2b (119772770), prdm2a (119797063); [histone H3]-lysine36 N-dimethyltransferase SETMAR: setmar (119783611); [histone H3]-lysine4 N-trimethyltransferase MLL4: kmt2bb (119775533), 119779627; [histone H3]-lysine36 N-dimethyltransferase NSD1: 119786906, nsd1a (119792508); [histone H3]-lysine27 N-trimethyltransferase EZH1: ezh1 (119778867); [histone H3]-lysine9 N-trimethyltransferase SETDB2: setdb2 (119791609); calmodulin-lysine N-methyltransferase: camkmt (119793149); [histone H4]-lysine20 N-methyltransferase PRDM6: prdm6 (119784854); [histone H3]-lysine4 N-trimethyltransferase PRDM7/9: prdm9 (119791046); [histone H3]-lysine9 N-methyltransferase: prdm16 (119773273).
- Protein N6-methyl-L-lysine => Protein N6,N6-dimethyl-L-lysine. S-Adenosyl-L-methionine + Protein N6-methyl-L-lysine <=> S-Adenosyl-L-homocysteine + Protein N6,N6-dimethyl-L-lysine (R04866, EC 2.1.1.354, 2.1.1.355, 2.1.1.356, 2.1.1.357, 2.1.1.359, 2.1.1.360, 2.1.1.362, 2.1.1.370, 2.1.1.371, 2.1.1.60). Catalysed by [histone H3]-lysine4 N-trimethyltransferase ASH1L: ash1l, 119783008; [histone H3]-lysine4 N-trimethyltransferase MLL1: kmt2a; [histone H3]-lysine4 N-trimethyltransferase MLL2: kmt2d; [histone H3]-lysine4 N-trimethyltransferase MLL3: 119782752, kmt2cb; [histone H3]-lysine4 N-trimethyltransferase MLL5: kmt2e; [histone H3]-lysine9 N-trimethyltransferase SUV39H: 119786878; [histone H3]-lysine9 N-trimethyltransferase EHMT: ehmt1a, ehmt2, ehmt1b; [histone H3]-lysine4 N-trimethyltransferase SETD1: setd1a, setd1ba; [histone H3]-lysine36 N-trimethyltransferase: setd2; [histone H3]-lysine36 N-dimethyltransferase NSD2: nsd2; [histone H3]-lysine4 N-dimethyltransferase / [histone H3]-lysine27 N-dimethyltransferase: nsd3; [histone H3]-lysine4/36 N-trimethyltransferase SMYD: smyd1a, 119785114, smyd2a, smyd3, smyd1b; [histone H3]-lysine79 N-trimethyltransferase: dot1l; [histone H4]-N-methyl-L-lysine20 N-methyltransferase: kmt5b (119773604); [histone H3]-lysine27 N-trimethyltransferase EZH2: ezh2; [histone H3]-lysine9 N-trimethyltransferase PRDM2: prdm2b, prdm2a; [histone H3]-lysine36 N-dimethyltransferase SETMAR: setmar; [histone H3]-lysine4 N-trimethyltransferase MLL4: kmt2bb, 119779627; [histone H3]-lysine36 N-dimethyltransferase NSD1: 119786906, nsd1a; [histone H3]-lysine27 N-trimethyltransferase EZH1: ezh1; [histone H3]-lysine9 N-trimethyltransferase SETDB2: setdb2; calmodulin-lysine N-methyltransferase: camkmt; [histone H3]-lysine4 N-trimethyltransferase PRDM7/9: prdm9.
- Protein N6,N6-dimethyl-L-lysine => Protein N6,N6,N6-trimethyl-L-lysine. S-Adenosyl-L-methionine + Protein N6,N6-dimethyl-L-lysine <=> S-Adenosyl-L-homocysteine + Protein N6,N6,N6-trimethyl-L-lysine (R04867, EC 2.1.1.354, 2.1.1.355, 2.1.1.356, 2.1.1.359, 2.1.1.360, 2.1.1.366, 2.1.1.60). Catalysed by [histone H3]-lysine4 N-trimethyltransferase ASH1L: ash1l, 119783008; [histone H3]-lysine4 N-trimethyltransferase MLL1: kmt2a; [histone H3]-lysine4 N-trimethyltransferase MLL2: kmt2d; [histone H3]-lysine4 N-trimethyltransferase MLL3: 119782752, kmt2cb; [histone H3]-lysine4 N-trimethyltransferase MLL5: kmt2e; [histone H3]-lysine9 N-trimethyltransferase SUV39H: 119786878; [histone H3]-lysine9 N-trimethyltransferase EHMT: ehmt1a, ehmt2, ehmt1b; [histone H3]-N6,N6-dimethyl-lysine9 N-methyltransferase: setdb1b (119783009); [histone H3]-lysine4 N-trimethyltransferase SETD1: setd1a, setd1ba; [histone H3]-lysine36 N-trimethyltransferase: setd2; [histone H3]-lysine36 N-dimethyltransferase NSD2: nsd2; [histone H3]-lysine4 N-dimethyltransferase / [histone H3]-lysine27 N-dimethyltransferase: nsd3; [histone H3]-lysine4/36 N-trimethyltransferase SMYD: smyd1a, 119785114, smyd2a, smyd3, smyd1b; [histone H3]-lysine79 N-trimethyltransferase: dot1l; [histone H3]-lysine27 N-trimethyltransferase EZH2: ezh2; [histone H3]-lysine9 N-trimethyltransferase PRDM2: prdm2b, prdm2a; [histone H3]-lysine4 N-trimethyltransferase MLL4: kmt2bb, 119779627; [histone H3]-lysine36 N-dimethyltransferase NSD1: 119786906, nsd1a; [histone H3]-lysine27 N-trimethyltransferase EZH1: ezh1; [histone H3]-lysine9 N-trimethyltransferase SETDB2: setdb2; calmodulin-lysine N-methyltransferase: camkmt; [histone H3]-lysine4 N-trimethyltransferase PRDM7/9: prdm9.
- N6,N6,N6-Trimethyl-L-lysine => (3S)-3-Hydroxy-N6,N6,N6-trimethyl-L-lysine. N6,N6,N6-Trimethyl-L-lysine + 2-Oxoglutarate + Oxygen <=> (3S)-3-Hydroxy-N6,N6,N6-trimethyl-L-lysine + Succinate + CO2 (R03451, EC 1.14.11.8). Catalysed by trimethyllysine dioxygenase: tmlhe (119788064).
- 4-Trimethylammoniobutanal => 4-Trimethylammoniobutanoate. 4-Trimethylammoniobutanal + NAD+ + H2O <=> 4-Trimethylammoniobutanoate + NADH + H+ (R03283, EC 1.2.1.3, 1.2.1.47). Catalysed by aldehyde dehydrogenase (NAD+): aldh16a1 (119772703), 119792163, aldh3a2b (119792698), 119796157, 119796160; aldehyde dehydrogenase family 9 member A1: aldh9a1b (119776054), aldh9a1a.1 (119787723); aldehyde dehydrogenase family 7 member A1: aldh7a1.
- 4-Trimethylammoniobutanoate => Carnitine. 4-Trimethylammoniobutanoate + 2-Oxoglutarate + Oxygen <=> Carnitine + Succinate + CO2 (R02397, EC 1.14.11.1). Catalysed by gamma-butyrobetaine dioxygenase: bbox1 (119773581).

## Modules complete in this genome
- Lysine degradation, lysine => saccharopine => acetoacetyl-CoA (M00032)
